# Serpinc1
Organism: Mus musculus (translated from human by orthology)
Modification: phosphorylation
Evidence: text mining, prediction, high-throughput screens or automatic expansion of pathway diagrams; not curated as such by hand; the effect may be indirect
Protein name: Antithrombin-III

Proteins and sites reported downstream:
- Hspb1: Ser15 [REACH; PMID 19631608]; Ser86 [REACH; PMID 19631608]